A KEGG organism pathway
Organism: Mesitornis unicolor (brown roatelo) (Eukaryotes > Animals > Birds > other Neoaves)
Derived from the reference map by orthology, which does not show that the pathway is active here.

[Reaction sequence 1]
1. Lactosylceramide => Globotriaosylceramide. UDP-D-galactose + Lactosylceramide <=> UDP + Globotriaosylceramide (R05960, EC 2.4.1.228). Catalysed by lactosylceramide 4-alpha-galactosyltransferase: A4GALT (104534058).
2. Globotriaosylceramide => Globoside. UDP-N-acetyl-D-galactosamine + Globotriaosylceramide <=> UDP + Globoside (R05962, EC 2.4.1.79). Catalysed by galactosylgalactosylglucosylceramide beta-D-acetylgalactosaminyltransferase: B3GALNT1 (104539654).

[Further reactions]
* iGb3-Cer => iGb4-Cer. UDP-N-acetyl-D-galactosamine + iGb3-Cer <=> UDP + iGb4-Cer (R11321, EC 2.4.1.79). Catalysed by galactosylgalactosylglucosylceramide beta-D-acetylgalactosaminyltransferase: B3GALNT1.
* iGb4-Cer => (Gal)2 (GalNAc)2 (Glc)1 (Cer)1. UDP-N-acetyl-D-galactosamine + iGb4-Cer <=> UDP + G02977 (R11322, EC 2.4.1.88). Catalysed by globoside alpha-N-acetylgalactosaminyltransferase: GBGT1 (104547383).
* Globotriaosylceramide => Lactosylceramide. H2O + Globotriaosylceramide <=> D-Galactose + Lactosylceramide (R05961, EC 3.2.1.22). Catalysed by alpha-galactosidase: GLA (104533739).
* Globoside => Globotriaosylceramide. H2O + Globoside <=> N-Acetyl-D-galactosamine + Globotriaosylceramide (R05963, EC 3.2.1.52). Catalysed by hexosaminidase: HEXA (104539419), HEXB (104547842).
* Globoside => Galactosylgloboside. UDP-D-galactose + Globoside <=> UDP + Galactosylgloboside (R05964, EC 2.4.1.-). Catalysed by beta-1,3-galactosyltransferase 5: B3GALT5 (104542211).
* (Gal)4 (GalNAc)1 (Glc)1 (GlcNAc)1 (Cer)1 => (Gal)4 (GalNAc)1 (Glc)1 (GlcNAc)1 (LFuc)1 (Cer)1. GDP-L-fucose + G00103 <=> GDP + G00104 (R05904, EC 2.4.1.152). Catalysed by 4-galactosyl-N-acetylglucosaminide 3-alpha-L-fucosyltransferase: FUT9 (104545473).
* Galactosylgloboside => Monosialylgalactosylgloboside. CMP-N-acetylneuraminate + Galactosylgloboside <=> CMP + Monosialylgalactosylgloboside (R05967, EC 2.4.3.2). Catalysed by beta-galactoside alpha-2,3-sialyltransferase (sialyltransferase 4A): ST3GAL1 (104548163).
* Globo-H => Globo-A. Globo-H + UDP-N-acetyl-D-galactosamine <=> Globo-A + UDP (R13171, EC 2.4.1.40). Catalysed by histo-blood group ABO system transferase: ABO (104538838).
* Globo-H => Globo-B. Globo-H + UDP-D-galactose <=> Globo-B + UDP (R13172, EC 2.4.1.37). Catalysed by histo-blood group ABO system transferase: ABO.
* Globoside => Forssman antigen. UDP-N-acetyl-D-galactosamine + Globoside <=> UDP + Forssman antigen (R05965, EC 2.4.1.88). Catalysed by globoside alpha-N-acetylgalactosaminyltransferase: GBGT1.
* Forssman antigen => Globoside. H2O + Forssman antigen <=> N-Acetyl-D-galactosamine + Globoside (R05966, EC 3.2.1.49). Catalysed by alpha-N-acetylgalactosaminidase: NAGA (104535829).
* Globoside => IV4-alpha-Gal-Gb4Cer. UDP-D-galactose + Globoside <=> UDP + IV4-alpha-Gal-Gb4Cer (R11376, EC 2.4.1.228). Catalysed by lactosylceramide 4-alpha-galactosyltransferase: A4GALT.
* IV4-alpha-Gal-Gb4Cer => NORint. UDP-N-acetyl-D-galactosamine + IV4-alpha-Gal-Gb4Cer <=> UDP + NORint (R11379, EC 2.4.1.79). Catalysed by galactosylgalactosylglucosylceramide beta-D-acetylgalactosaminyltransferase: B3GALNT1.
* NORint => NOR2 antigen. UDP-D-galactose + NORint <=> UDP + NOR2 antigen (R11377, EC 2.4.1.228). Catalysed by lactosylceramide 4-alpha-galactosyltransferase: A4GALT.

Name of this pathway: Glycosphingolipid biosynthesis - globo and isoglobo series - Mesitornis unicolor (brown roatelo)
KEGG pathway mui00603
Class: Metabolism > Glycan biosynthesis and metabolism

[Modules complete in this genome]
* Glycosphingolipid biosynthesis, globo-series, LacCer => Gb4Cer (M00068)
